N(7)-methylguanine-tRNA biosynthesis in Aeromicrobium endophyticum

Class: tRNA modification. Proteins placed by automatic annotation (unreviewed entries).

Member: tRNA (guanine(46)-N(7))-methyltransferase (EC 2.1.1.33). Genes: trmB (DX116_17890, A0A371P5E9)
  guanosine(46) in tRNA + S-adenosyl-L-methionine = N(7)-methylguanosine(46) in tRNA + S-adenosyl-L-homocysteine [RHEA:42708]
